Pathway: Citrate cycle (TCA cycle) - Spiribacter salinus
KEGG pathway ssal00020
Organism: Spiribacter salinus (Prokaryotes > Bacteria > other Gammaproteobacteria > Spiribacter)
The steps and any description are KEGG's general ones. This genome's genes are matched to them by orthology.
Class: Metabolism > Carbohydrate metabolism

Citrate cycle (TCA cycle, Krebs cycle) (module M00009, complete in this genome):
1) Acetyl-CoA + Oxaloacetate <=> Citrate. Citrate + CoA <=> Acetyl-CoA + H2O + Oxaloacetate (R00351, EC 2.3.3.1). Catalysed by citrate synthase: SPISAL_01410.
2) Citrate <=> Isocitrate. Citrate <=> cis-Aconitate + H2O (R01325, EC 4.2.1.3). Catalysed by aconitate hydratase: SPISAL_05850. Then: Isocitrate <=> cis-Aconitate + H2O (R01900, EC 4.2.1.3). Catalysed by aconitate hydratase: SPISAL_05850. Alternatively: Citrate <=> Isocitrate (R01324, EC 4.2.1.3). Catalysed by aconitate hydratase: SPISAL_05850.
3) Isocitrate => 2-Oxoglutarate. Isocitrate + NADP+ <=> Oxalosuccinate + NADPH + H+ (R01899, EC 1.1.1.42). Catalysed by isocitrate dehydrogenase: SPISAL_03800. Then: Oxalosuccinate <=> 2-Oxoglutarate + CO2 (R00268, EC 1.1.1.42). Catalysed by isocitrate dehydrogenase: SPISAL_03800. Alternatively: Isocitrate + NADP+ <=> 2-Oxoglutarate + CO2 + NADPH + H+ (R00267, EC 1.1.1.42). Catalysed by isocitrate dehydrogenase: SPISAL_03800.
4) 2-Oxoglutarate + Enzyme N6-(lipoyl)lysine => [Dihydrolipoyllysine-residue succinyltransferase] S-succinyldihydrolipoyllysine. 2-Oxoglutarate + Thiamin diphosphate <=> 3-Carboxy-1-hydroxypropyl-ThPP + CO2 (R00621, EC 1.2.4.2). Catalysed by 2-oxoglutarate dehydrogenase E1 component: sucA (SPISAL_00375). Then: 3-Carboxy-1-hydroxypropyl-ThPP + Enzyme N6-(lipoyl)lysine <=> [Dihydrolipoyllysine-residue succinyltransferase] S-succinyldihydrolipoyllysine + Thiamin diphosphate (R03316, EC 1.2.4.2). Catalysed by 2-oxoglutarate dehydrogenase E1 component: sucA. Alternatively: 2-Oxoglutarate + Enzyme N6-(lipoyl)lysine <=> [Dihydrolipoyllysine-residue succinyltransferase] S-succinyldihydrolipoyllysine + CO2 (R01700, EC 1.2.4.2). Catalysed by 2-oxoglutarate dehydrogenase E1 component: sucA.
5) [Dihydrolipoyllysine-residue succinyltransferase] S-succinyldihydrolipoyllysine <=> Succinyl-CoA + Enzyme N6-(dihydrolipoyl)lysine. Succinyl-CoA + Enzyme N6-(dihydrolipoyl)lysine <=> CoA + [Dihydrolipoyllysine-residue succinyltransferase] S-succinyldihydrolipoyllysine (R02570, EC 2.3.1.61). Catalysed by 2-oxoglutarate dehydrogenase E2 component (dihydrolipoamide succinyltransferase): SPISAL_00380.
6) Enzyme N6-(dihydrolipoyl)lysine <=> Enzyme N6-(lipoyl)lysine. Enzyme N6-(dihydrolipoyl)lysine + NAD+ <=> Enzyme N6-(lipoyl)lysine + NADH + H+ (R07618, EC 1.8.1.4). Catalysed by dihydrolipoyl dehydrogenase: SPISAL_00385, SPISAL_00205.
7) Succinyl-CoA <=> Succinate. ATP + Succinate + CoA <=> ADP + Orthophosphate + Succinyl-CoA (R00405, EC 6.2.1.5). Catalysed by succinyl-CoA synthetase alpha subunit: SPISAL_01915; succinyl-CoA synthetase beta subunit: sucC (SPISAL_01910).
8) Succinate <=> Fumarate. Quinone + Succinate <=> Hydroquinone + Fumarate (R02164, EC 1.3.5.1). Catalysed by succinate dehydrogenase flavoprotein subunit: sdhA (SPISAL_05540); succinate dehydrogenase iron-sulfur subunit: sdhB (SPISAL_05535); succinate dehydrogenase cytochrome b subunit: SPISAL_05550; succinate dehydrogenase membrane anchor subunit: SPISAL_05545.
9) Fumarate <=> (S)-Malate. (S)-Malate <=> Fumarate + H2O (R01082, EC 4.2.1.2). Catalysed by fumarate hydratase, class II: SPISAL_03945.
10) (S)-Malate <=> Oxaloacetate. (S)-Malate + NAD+ <=> Oxaloacetate + NADH + H+ (R00342, EC 1.1.1.37). Catalysed by malate dehydrogenase: SPISAL_07340.

Pyruvate oxidation, pyruvate => acetyl-CoA (module M00307, complete in this genome):
1) Pyruvate + Thiamin diphosphate => 2-(alpha-Hydroxyethyl)thiamine diphosphate. Pyruvate + Thiamin diphosphate <=> 2-(alpha-Hydroxyethyl)thiamine diphosphate + CO2 (R00014, EC 1.2.4.1). Catalysed by pyruvate dehydrogenase E1 component: SPISAL_00495, aceE (SPISAL_00215).
2) 2-(alpha-Hydroxyethyl)thiamine diphosphate + Enzyme N6-(lipoyl)lysine <=> [Dihydrolipoyllysine-residue acetyltransferase] S-acetyldihydrolipoyllysine + Thiamin diphosphate (R03270, EC 1.2.4.1). Catalysed by pyruvate dehydrogenase E1 component: SPISAL_00495, aceE.
3) [Dihydrolipoyllysine-residue acetyltransferase] S-acetyldihydrolipoyllysine <=> Acetyl-CoA + Enzyme N6-(dihydrolipoyl)lysine. Acetyl-CoA + Enzyme N6-(dihydrolipoyl)lysine <=> CoA + [Dihydrolipoyllysine-residue acetyltransferase] S-acetyldihydrolipoyllysine (R02569, EC 2.3.1.12). Catalysed by pyruvate dehydrogenase E2 component (dihydrolipoyllysine-residue acetyltransferase): SPISAL_00210.
* Alternative to steps 1-3: Pyruvate => Acetyl-CoA. Pyruvate + CoA + NAD+ <=> Acetyl-CoA + CO2 + NADH + H+ (R00209, EC 1.2.1.104). Catalysed by pyruvate dehydrogenase E1 component: SPISAL_00495, aceE; dihydrolipoyl dehydrogenase: SPISAL_00385, SPISAL_00205; pyruvate dehydrogenase E2 component (dihydrolipoyllysine-residue acetyltransferase): SPISAL_00210.
4) Enzyme N6-(dihydrolipoyl)lysine <=> Enzyme N6-(lipoyl)lysine. Reaction R07618 (SPISAL_00385, SPISAL_00205), as in step 6 of module M00009.

Modules complete in this genome:
* Citrate cycle, first carbon oxidation, oxaloacetate => 2-oxoglutarate (M00010)
* Citrate cycle, second carbon oxidation, 2-oxoglutarate => oxaloacetate (M00011)
* Citrate cycle (TCA cycle, Krebs cycle) (M00009)
* Pyruvate oxidation, pyruvate => acetyl-CoA (M00307)
* Methylcitrate cycle (M00982)
